# Vesicle trafficking > post-Golgi trafficking > coat protein recruiting > ARF-GTPase guanyl-nucleotide exchange > ARF-GEF factor (BIG)

Organism: Oropetium thomaeum
Source: MapMan bin assignment (PLAZA 5.0)

Genes assigned to this bin (4):
Ot_Chr4_g00685, Ot_Chr1_gn31306, Ot_Chr7_g16537, Ot_Chr2_g17425

Identifier: 22.3.2.2.2
Parent bin: Vesicle trafficking > post-Golgi trafficking > coat protein recruiting > ARF-GTPase guanyl-nucleotide exchange
